MapMan bin: Chromatin organisation > organelle machinery > plastid nucleoid-associated activities > DNA-binding factor (PEND)
Species: Brassica oleracea
Database: MapMan bin assignment (PLAZA 5.0)
Identifier: 12.6.2.1
Parent bin: Chromatin organisation > organelle machinery > plastid nucleoid-associated activities

Genes assigned to this bin (1):
- BolC4t25659H
